One subsystem of EMBL GEMs Piscibacillus halophilus DSM 21633, a genome-scale metabolic model of Piscibacillus halophilus DSM 21633: 4 reactions and 5 genes.
The model file names no subsystems; reactions are grouped by the subsystem or pathway that their identifiers have in BiGG, VMH, KEGG or MetaCyc, so a group may be only a fragment of its pathway.

1. Adenylate kinase (Inorganic triphosphate), EC 2.7.4.3
   AMP + Inorganic triphosphate <=> ADP + Diphosphate  (cytosol)
   Genes: WP_091773739.1

2. CMP deaminase, EC 3.5.4.12
   CMP + H+ + H2O => Ammonium + UMP  (cytosol)
   Genes: WP_091772639.1

3. CTP synthase  NH3, EC 6.3.4.2
   ATP + Ammonium + UTP => ADP + CTP + 2 H+ + Phosphate  (cytosol)
   Genes: WP_091774766.1

4. 5-Methylcytosine aminohydrolase, EC 3.5.4.1
   H+ + H2O + 5-Methylcytosine <=> Ammonium + Thymine  (cytosol)
   Genes: WP_091772781.1 or WP_091772946.1

Subsystem: Nucleotide Metabolism